Pathway: Peptidoglycan biosynthesis - Roseburia intestinalis XB6B4
KEGG pathway rix00550
Organism: Roseburia intestinalis XB6B4 (Prokaryotes > Bacteria > Clostridia > Roseburia)
The steps and any description are KEGG's general ones. This genome's genes are matched to them by orthology.
Class: Metabolism > Glycan biosynthesis and metabolism

## Reactions
- UDP-N-acetyl-alpha-D-glucosamine => UDP-N-acetyl-3-(1-carboxyvinyl)-D-glucosamine. Phosphoenolpyruvate + UDP-N-acetyl-alpha-D-glucosamine <=> UDP-N-acetyl-3-(1-carboxyvinyl)-D-glucosamine + Orthophosphate (R00660, EC 2.5.1.7). Catalysed by UDP-N-acetylglucosamine 1-carboxyvinyltransferase: RO1_36830.
- UDP-N-acetyl-3-(1-carboxyvinyl)-D-glucosamine => UDP-N-acetylmuramate. UDP-N-acetylmuramate + NAD+ <=> UDP-N-acetyl-3-(1-carboxyvinyl)-D-glucosamine + NADH + H+ (R03191, EC 1.3.1.98). Catalysed by UDP-N-acetylmuramate dehydrogenase: RO1_24920.
- UDP-N-acetylmuramate => UDP-N-acetylmuramoyl-L-alanine. ATP + UDP-N-acetylmuramate + L-Alanine <=> ADP + Orthophosphate + UDP-N-acetylmuramoyl-L-alanine (R03193, EC 6.3.2.8). Catalysed by UDP-N-acetylmuramate--alanine ligase: RO1_36720.
- UDP-N-acetylmuramoyl-L-alanine => UDP-N-acetylmuramoyl-L-alanyl-D-glutamate. ATP + UDP-N-acetylmuramoyl-L-alanine + D-Glutamate <=> ADP + Orthophosphate + UDP-N-acetylmuramoyl-L-alanyl-D-glutamate (R02783, EC 6.3.2.9). Catalysed by UDP-N-acetylmuramoylalanine--D-glutamate ligase: RO1_11520.
- UDP-N-acetylmuramoyl-L-alanyl-gamma-D-glutamyl-L-lysine + D-Alanyl-D-alanine => UDPMurNAc(oyl-L-Ala-D-gamma-Glu-L-Lys-D-Ala-D-Ala). ATP + UDP-N-acetylmuramoyl-L-alanyl-gamma-D-glutamyl-L-lysine + D-Alanyl-D-alanine <=> ADP + Orthophosphate + UDPMurNAc(oyl-L-Ala-D-gamma-Glu-L-Lys-D-Ala-D-Ala) (R04573, EC 6.3.2.10). Catalysed by UDP-N-acetylmuramoyl-tripeptide--D-alanyl-D-alanine ligase: RO1_38170.
- UDPMurNAc(oyl-L-Ala-D-gamma-Glu-L-Lys-D-Ala-D-Ala) + di-trans,poly-cis-Undecaprenyl phosphate => MurAc(oyl-L-Ala-D-gamma-Glu-L-Lys-D-Ala-D-Ala)-diphospho-undecaprenol. UDPMurNAc(oyl-L-Ala-D-gamma-Glu-L-Lys-D-Ala-D-Ala) + di-trans,poly-cis-Undecaprenyl phosphate <=> UMP + MurAc(oyl-L-Ala-D-gamma-Glu-L-Lys-D-Ala-D-Ala)-diphospho-undecaprenol (R05629, EC 2.7.8.13). Catalysed by phospho-N-acetylmuramoyl-pentapeptide-transferase: RO1_11510.
- MurAc(oyl-L-Ala-D-gamma-Glu-L-Lys-D-Ala-D-Ala)-diphospho-undecaprenol => Undecaprenyl-diphospho-N-acetylmuramoyl-(N-acetylglucosamine)-L-alanyl-gamma-D-glutamyl-L-lysyl-D-alanyl-D-alanine. MurAc(oyl-L-Ala-D-gamma-Glu-L-Lys-D-Ala-D-Ala)-diphospho-undecaprenol + UDP-N-acetyl-alpha-D-glucosamine <=> Undecaprenyl-diphospho-N-acetylmuramoyl-(N-acetylglucosamine)-L-alanyl-gamma-D-glutamyl-L-lysyl-D-alanyl-D-alanine + UDP (R05662, EC 2.4.1.227). Catalysed by UDP-N-acetylglucosamine--N-acetylmuramyl-(pentapeptide) pyrophosphoryl-undecaprenol N-acetylglucosamine transferase: RO1_32160.
- UDP-N-acetylmuramoyl-L-alanyl-D-glutamate => UDP-N-acetylmuramoyl-L-alanyl-gamma-D-glutamyl-meso-2,6-diaminopimelate. ATP + UDP-N-acetylmuramoyl-L-alanyl-D-glutamate + meso-2,6-Diaminoheptanedioate <=> ADP + Orthophosphate + UDP-N-acetylmuramoyl-L-alanyl-gamma-D-glutamyl-meso-2,6-diaminopimelate (R02788, EC 6.3.2.13). Catalysed by UDP-N-acetylmuramoyl-L-alanyl-D-glutamate--2,6-diaminopimelate ligase: RO1_39360.
- UDP-N-acetylmuramoyl-L-alanyl-gamma-D-glutamyl-meso-2,6-diaminopimelate + D-Alanyl-D-alanine => UDP-N-acetylmuramoyl-L-alanyl-D-glutamyl-6-carboxy-L-lysyl-D-alanyl-D-alanine. ATP + UDP-N-acetylmuramoyl-L-alanyl-gamma-D-glutamyl-meso-2,6-diaminopimelate + D-Alanyl-D-alanine <=> ADP + Orthophosphate + UDP-N-acetylmuramoyl-L-alanyl-D-glutamyl-6-carboxy-L-lysyl-D-alanyl-D-alanine (R04617, EC 6.3.2.10). Catalysed by UDP-N-acetylmuramoyl-tripeptide--D-alanyl-D-alanine ligase: RO1_38170.
- UDP-N-acetylmuramoyl-L-alanyl-D-glutamyl-6-carboxy-L-lysyl-D-alanyl-D-alanine + di-trans,poly-cis-Undecaprenyl phosphate => Undecaprenyl-diphospho-N-acetylmuramoyl-L-alanyl-D-glutamyl-meso-2,6-diaminopimeloyl-D-alanyl-D-alanine. UDP-N-acetylmuramoyl-L-alanyl-D-glutamyl-6-carboxy-L-lysyl-D-alanyl-D-alanine + di-trans,poly-cis-Undecaprenyl phosphate <=> UMP + Undecaprenyl-diphospho-N-acetylmuramoyl-L-alanyl-D-glutamyl-meso-2,6-diaminopimeloyl-D-alanyl-D-alanine (R05630, EC 2.7.8.13). Catalysed by phospho-N-acetylmuramoyl-pentapeptide-transferase: RO1_11510.
- Undecaprenyl-diphospho-N-acetylmuramoyl-L-alanyl-D-glutamyl-meso-2,6-diaminopimeloyl-D-alanyl-D-alanine => Undecaprenyl-diphospho-N-acetylmuramoyl-(N-acetylglucosamine)-L-alanyl-D-glutamyl-meso-2,6-diaminopimeloyl-D-alanyl-D-alanine. Undecaprenyl-diphospho-N-acetylmuramoyl-L-alanyl-D-glutamyl-meso-2,6-diaminopimeloyl-D-alanyl-D-alanine + UDP-N-acetyl-alpha-D-glucosamine <=> Undecaprenyl-diphospho-N-acetylmuramoyl-(N-acetylglucosamine)-L-alanyl-D-glutamyl-meso-2,6-diaminopimeloyl-D-alanyl-D-alanine + UDP (R05032, EC 2.4.1.227). Catalysed by UDP-N-acetylglucosamine--N-acetylmuramyl-(pentapeptide) pyrophosphoryl-undecaprenol N-acetylglucosamine transferase: RO1_32160.
- UDP-N-acetylmuramoyl-L-alanine => UDP-N-acetyl-alpha-D-muramoyl-L-alanyl-L-glutamate. ATP + UDP-N-acetylmuramoyl-L-alanine + L-Glutamate <=> ADP + Orthophosphate + UDP-N-acetyl-alpha-D-muramoyl-L-alanyl-L-glutamate (R12272, EC 6.3.2.53). Catalysed by UDP-N-acetylmuramoyl-L-alanine---L-glutamate ligase: RO1_21100.
- UDP-N-acetyl-alpha-D-muramoyl-L-alanyl-L-glutamate => UDP-N-acetylmuramoyl-L-alanyl-D-glutamate. ATP + UDP-N-acetyl-alpha-D-muramoyl-L-alanyl-L-glutamate + H2O <=> AMP + Diphosphate + UDP-N-acetylmuramoyl-L-alanyl-D-glutamate (R12271, EC 5.1.1.23). Catalysed by UDP-N-acetyl-alpha-D-muramoyl-L-alanyl-L-glutamate epimerase: RO1_21090.
- UDP-N-acetyl-3-(1-carboxyvinyl)-D-glucosamine => UDP-N-acetylmuramate. UDP-N-acetylmuramate + NADP+ <=> UDP-N-acetyl-3-(1-carboxyvinyl)-D-glucosamine + NADPH + H+ (R03192, EC 1.3.1.98). Catalysed by UDP-N-acetylmuramate dehydrogenase: RO1_24920.
- D-Alanine <=> D-Alanyl-D-alanine. ATP + 2 D-Alanine <=> ADP + Orthophosphate + D-Alanyl-D-alanine (R01150, EC 6.3.2.4). Catalysed by D-alanine-D-alanine ligase: RO1_38160.
- trans,trans-Farnesyl diphosphate => di-trans,poly-cis-Undecaprenyl diphosphate. trans,trans-Farnesyl diphosphate + 8 Isopentenyl diphosphate <=> di-trans,poly-cis-Undecaprenyl diphosphate + 8 Diphosphate (R06447, EC 2.5.1.31). Catalysed by undecaprenyl diphosphate synthase: RO1_09820.
- di-trans,poly-cis-Undecaprenyl diphosphate => di-trans,poly-cis-Undecaprenyl phosphate. di-trans,poly-cis-Undecaprenyl diphosphate + H2O <=> di-trans,poly-cis-Undecaprenyl phosphate + Orthophosphate (R05627, EC 3.6.1.27). Catalysed by undecaprenyl-diphosphatase: RO1_14220, RO1_14930.

## Other genes on the map
- RO1_16170: penicillin-binding protein, 1A family [K05366; EC 2.4.99.28, 3.4.16.4]
- RO1_41460: penicillin-binding protein, 1A family [K18770; EC 2.4.99.28, 3.4.16.4]
- RO1_11530: Bacterial cell division membrane protein [K03588; EC 2.4.99.28]
- RO1_13400: Bacterial cell division membrane protein [K03588; EC 2.4.99.28]
- RO1_14530: Bacterial cell division membrane protein [K05837; EC 2.4.99.28]
- RO1_11490: Cell division protein FtsI/penicillin-binding protein 2 [K08384]
- RO1_11500: Cell division protein FtsI/penicillin-binding protein 2 [K08384]
- RO1_13410: Cell division protein FtsI/penicillin-binding protein 2 [K05364]
- RO1_14510: D-alanyl-D-alanine carboxypeptidase [K07258; EC 3.4.16.4]
- RO1_15660: D-alanyl-D-alanine carboxypeptidase [K07258; EC 3.4.16.4]
- RO1_15700: D-alanyl-D-alanine carboxypeptidase [K07258; EC 3.4.16.4]
- RO1_30730: D-alanyl-D-alanine carboxypeptidase [K07258; EC 3.4.16.4]
- RO1_43140: D-alanyl-D-alanine carboxypeptidase [K07260; EC 3.4.17.14]
